MapMan bin: Secondary metabolism > terpenoids > cycloartenol biosynthesis > squalene epoxidase
Species: Beta vulgaris
Database: MapMan bin assignment (PLAZA 5.0)
Identifier: 9.1.5.2
Parent bin: Secondary metabolism > terpenoids > cycloartenol biosynthesis

Genes assigned to this bin (2):
- EL10Ac6g15589
- EL10Ac1g02341
